Organism: Enterobius vermicularis. Proteins placed by automatic annotation (unreviewed entries).

Member: L-serine-phosphatidylethanolamine phosphatidyltransferase (EC 2.7.8.29). Genes: EVEC_LOCUS5501 (A0A0N4V6K3)
  a 1,2-diacyl-sn-glycero-3-phosphoethanolamine + L-serine = a 1,2-diacyl-sn-glycero-3-phospho-L-serine + ethanolamine [RHEA:27606]

Pathway: phosphatidylserine biosynthesis (phospholipid metabolism) in Enterobius vermicularis.
